Tetrahydrofolate biosynthesis in Sulfitobacter alexandrii

Class: Cofactor biosynthesis. Proteins placed by automatic annotation (unreviewed entries).

Sub-pathway: 7,8-dihydrofolate from 2-amino-4-hydroxy-6-hydroxymethyl-7,8-dihydropteridine diphosphate and 4-aminobenzoate
Step 1 of 2: dihydropteroate synthase (EC 2.5.1.15). Genes: BOO69_06005 (A0A1J0WFC6)
  (7,8-dihydropterin-6-yl)methyl diphosphate + 4-aminobenzoate = 7,8-dihydropteroate + diphosphate [RHEA:19949]
Step 2 of 2: tetrahydrofolate synthase (EC 6.3.2.17); dihydrofolate synthase (EC 6.3.2.12). Genes: BOO69_16950 (A0A1J0WKT3)
  (6S)-5,6,7,8-tetrahydrofolyl-(gamma-L-Glu)(n) + L-glutamate + ATP = (6S)-5,6,7,8-tetrahydrofolyl-(gamma-L-Glu)(n+1) + ADP + phosphate + H(+) [RHEA:10580]
  7,8-dihydropteroate + L-glutamate + ATP = 7,8-dihydrofolate + ADP + phosphate + H(+) [RHEA:23584]
  (6R)-5,10-methylenetetrahydrofolyl-(gamma-L-Glu)(n) + L-glutamate + ATP = (6R)-5,10-methylenetetrahydrofolyl-(gamma-L-Glu)(n+1) + ADP + phosphate + H(+) [RHEA:51912]
  10-formyltetrahydrofolyl-(gamma-L-Glu)(n) + L-glutamate + ATP = 10-formyltetrahydrofolyl-(gamma-L-Glu)(n+1) + ADP + phosphate + H(+) [RHEA:51904]

Not placed at a step:
Other members. Genes: BOO69_01655 (A0A1J0WLJ1)
